Pathway: Degradation of flavonoids - Escherichia fergusonii
KEGG pathway efe00946
Organism: Escherichia fergusonii (Prokaryotes > Bacteria > Enterobacteria > Escherichia)
Genes are placed on KEGG's reference pathway by orthology. The organism may not use every step.
Class: Metabolism > Biosynthesis of other secondary metabolites

Flavonoids are polyphenolic compounds with the C6-C3-C6 skeleton structure. Natural flavonoids, including their O-glycoside and C-glycoside forms, are synthesized as plant secondary metabolites and thus ubiquitously found in foods of plant origin. Because of the potential health benefits of dietary flavonoids, there has been much interest in characterizing the involvement of gut microbiome and identifying key metabolites and their interactions. For example, equol metabolized from soy products is known to have estrogenic activity.

## Reactions
* Daidzin => Daidzein. Daidzin + H2O <=> Daidzein + beta-D-Glucose (R13051, EC 3.2.1.21). Catalysed by beta-glucosidase: bglX (EFER_2219).
* Genistin => Genistein. Genistin + H2O <=> Genistein + beta-D-Glucose (R13052, EC 3.2.1.21). Catalysed by beta-glucosidase: bglX.
* Isoquercitrin => Quercetin. Isoquercitrin + H2O <=> Quercetin + beta-D-Glucose (R13065, EC 3.2.1.21). Catalysed by beta-glucosidase: bglX.
* Naringenin 7-O-beta-D-glucoside => Naringenin. Naringenin 7-O-beta-D-glucoside + H2O <=> Naringenin + beta-D-Glucose (R13081, EC 3.2.1.21). Catalysed by beta-glucosidase: bglX.
